Organism: Zea mays HP301
Source: MaizeGDB_E2P2_HP301 E2P2 pathway table (computationally predicted pathway/genome database)

Reactions in order:
1. L-phenylalanine => trans-cinnamate + ammonium (EC 4.3.1.25, 4.3.1.24)
   no enzyme is linked to this step in the database
2. H+ + trans-cinnamate + dioxygen + NADPH => H2O + NADP+ + 4-coumarate (EC 1.14.13.11)
   no enzyme is linked to this step in the database
3. 4-coumarate + coenzyme A + ATP => (E)-4-coumaroyl-CoA + AMP + diphosphate (EC 6.2.1.12)
   enzyme: 4-coumarate--CoA ligase, encoded by Zm00027ab002490, Zm00027ab004620, Zm00027ab041100, Zm00027ab180640, Zm00027ab190910, Zm00027ab237770, Zm00027ab303760, Zm00027ab381420, Zm00027ab394490, Zm00027ab408790
4. (R+)-3-(4-hydroxyphenyl)lactate + (E)-4-coumaroyl-CoA => 4-coumaroyl-4'-hydroxyphenyllactate + coenzyme A (EC 2.3.1.-)
   no enzyme is linked to this step in the database
5. 4-coumaroyl-4'-hydroxyphenyllactate + a reduced [NADPH-hemoprotein reductase] + dioxygen => 4-coumaroyl-3',4'-dihydroxyphenyllactate + an oxidized [NADPH-hemoprotein reductase] + H2O (EC 1.14.14.-)
   no enzyme is linked to this step in the database
6. 4-coumaroyl-3',4'-dihydroxyphenyllactate + a reduced [NADPH-hemoprotein reductase] + dioxygen => rosmarinate + an oxidized [NADPH-hemoprotein reductase] + H2O (EC 1.14.14.-)
   no enzyme is linked to this step in the database
7. 4-coumaroyl-4'-hydroxyphenyllactate + a reduced [NADPH-hemoprotein reductase] + dioxygen => caffeoyl-4'-hydroxyphenyllactate + an oxidized [NADPH-hemoprotein reductase] + H2O (EC 1.14.14.-)
   no enzyme is linked to this step in the database
   follows step 4
8. caffeoyl-4'-hydroxyphenyllactate + a reduced [NADPH-hemoprotein reductase] + dioxygen => rosmarinate + an oxidized [NADPH-hemoprotein reductase] + H2O (EC 1.14.14.-)
   no enzyme is linked to this step in the database
9. L-tyrosine + 2-oxoglutarate <=> 3-(4-hydroxyphenyl)pyruvate + L-glutamate (EC 2.6.1.1, 2.6.1.57, 2.6.1.5, 2.6.1.27)
   enzyme: aspartate transaminase, encoded by Zm00027ab123130, Zm00027ab123720, Zm00027ab139040, Zm00027ab286950, Zm00027ab288560, Zm00027ab341520, Zm00027ab341820
10. 3-(4-hydroxyphenyl)pyruvate + NAD(P)H + H+ => (R+)-3-(4-hydroxyphenyl)lactate + NAD(P)+ (EC 1.1.1.237)
   enzyme: hydroxyphenylpyruvate reductase, encoded by Zm00027ab028280

Genes (18): Zm00027ab002490, Zm00027ab004620, Zm00027ab041100, Zm00027ab180640, Zm00027ab190910, Zm00027ab237770, Zm00027ab303760, Zm00027ab381420, Zm00027ab394490, Zm00027ab408790, Zm00027ab123130, Zm00027ab123720, Zm00027ab139040, Zm00027ab286950, Zm00027ab288560, Zm00027ab341520, Zm00027ab341820, Zm00027ab028280

The pathway described above is: rosmarinic acid biosynthesis I

Identifier: PWY-5048
Pathway class: Rosmarinate Biosynthesis
Linked pathways: L-tyrosine -> rosmarinic acid biosynthesis II -> L-tyrosine biosynthesis II
Expected taxonomic range: Tracheophyta
Expected taxonomic range: Tracheophyta
References: PMID 12482446, 12721853, 16133208, 11943155, 5484678, 15284489

Summary (from the reference record of this pathway):
General background: Rosmarinic acid (RA) is an ester of caffeic acid and 3,4-dihydrophenyllactic acid and is widely spread in species of the Lamiaceae and Boraginaceae [PMID 12482446] but also occurs in lower plants such as ferns and hornworts [PMID 12721853]. Beside rosmarinic acid its 3'-O-β-glucoside (rosmarinic acid 3'-O-β-glucoside) has been identified in the hornwort Anthoceros agrestis [PMID 16133208] accumulating up to 1% of the cell dry weight. Other rosmarinic acid derivatives of biological importance are lithospermic acid, a conjugate of rosmarinic acid and caffeic acid, and lithospermic acid B a dimer of rosmarinic acid [PMID 12482446]. The biosynthesis of rosmarinic acid has been extensively studied for two reasons. Rosmarinic acid has been shown to be a useful compound with regard to medicine virtue and as food additive. In addition, RA is considered as a preformed, constitutively accumulated compound involved in the defense against microbes. The other reason was the challenge to unravel the interesting biosynthesis consisting of two parallel biosynthetic pathways that have to be regulated in a coordinated manner [PMID 11943155]. About the pathway: The first report about the biosynthetic route of rosmarinic acid was published in 1970 [PMID 5484678] demonstrating the involvement of two aromatic amino acids, L-tyrosine and L-phenylalanine in the biogenesis of rosmarinate. Since then the entire pathway has been elucidated, mostly in Coleus blumei (syn. Solenostemon scutellarioides - Lamiaceae family) including most of the involved enzymatic steps. Coumaroyl-CoA is one of the essential components being used for the assembly of rosmarinic acid. It is derived from L-phenylalanine in three well characterized enzymatic steps in plants catalyzed by L-phenylalanine-ammonia-lyase (PAL), cinnamic acid 4-hydroxylase (C4H) and 4-coumaric acid-CoA ligase (4CL) (compare phenylpropanoid biosynthesis, initial reactions). Some of those enzymes have been purified from lower plants like hornworts as well [PMID 12721853] indicating that the general biosynthetic route of rosmarinic acid seems to be identical in higher and lower plants. The other metabolic branch contributing to the biosynthesis of RA originates from L-tyrosine resulting in the formation of 4-hydroxyphenyllactate (4HPL). The two moieties of the parallel pathways are connected by rosmarinic acid synthase (RAS) catalyzing a transesterification reaction. The RAS accepted caffeoyl-CoA and 3,4-dihydroxyphenyllactic acid (DHPL) resulting in the formation of rosmarinic acid. It should be noted that only the R(+)-stereoisomer of 3,4-dihydroxyphenyllactic acid is accepted by the RAS. On the other side 4-coumaroyl-CoA and either DHPL or its monohydroxylated isomer, 4-hydroxyphenyllactic acid (pHPL) was converted to their corresponding coumaroyl-hydroxyphenyllactates. The enzymatic capability of RAS and the precedent enzyme hydroxypuruvate reductase [PMID 15284489] to accept different substrates (mono- or dihydroxylated forms of phenyllactates/phenylacetates) prompted the proposition for a potential second biosynthetic route for RA (rosmarinic acid biosynthesis II). The last steps in this pathway are catalyzed by two cytochrome P450 dependent monooxygenases introducing hydroxyl groups to the 3- and 3'-position of 4-coumaroyl-4'-hydroxyphenyllactate [PMID 11943155]. Whereas the 3-hydroxylation of this hydroxycinnamic acid ester has been established the 3'-hydroxylation has yet to be fully characterized.
